Vesicle trafficking > post-Golgi trafficking > vesicle tethering > TRAPP-II complex-specific components > component TRAPPC2L
Eragrostis curvula, MapMan bin assignment (PLAZA 5.0)

Identifier: 22.3.4.6.3
Parent bin: Vesicle trafficking > post-Golgi trafficking > vesicle tethering > TRAPP-II complex-specific components

Genes assigned to this bin (2):
- EJB05_09734
- EJB05_43729
